# Teichoic acid biosynthesis - Prevotella communis
KEGG pathway pcou00552
Organism: Prevotella communis (Prokaryotes > Bacteria > Bacteroidota > Prevotella)
The steps and any description are KEGG's general ones. This genome's genes are matched to them by orthology.
Class: Metabolism > Glycan biosynthesis and metabolism

[Reactions]
- CDP-choline + (FucNAc4N)1 (GalNAc)2 (Glc)1 (Rib-ol)1 (P)1 (PP-Und)1 => (Cho)1 (FucNAc4N)1 (GalNAc)2 (Glc)1 (Rib-ol)1 (P)2 (PP-Und)1. CDP-choline + G13199 <=> CMP + G13200 (R12821, EC 2.7.8.-). Catalysed by lipopolysaccharide cholinephosphotransferase: L6468_00800, L6468_13080, L6468_13695, L6468_13705.
- di-trans,poly-cis-Undecaprenyl diphosphate => di-trans,poly-cis-Undecaprenyl phosphate. di-trans,poly-cis-Undecaprenyl diphosphate + H2O <=> di-trans,poly-cis-Undecaprenyl phosphate + Orthophosphate (R05627, EC 3.6.1.27). Catalysed by undecaprenyl-diphosphatase: L6468_11710; undecaprenyl-diphosphatase: L6468_06935.
